Organism: Oryza barthii
Source: ObarthiiCyc enzyme list, placed on PMN pathways by enzyme name (computationally predicted pathway/genome database)

Reactions in order:
1. H+ + pyruvate => acetaldehyde + CO2 (EC 4.1.1.1)
   enzyme: pyruvate decarboxylase, encoded by OBART03G13620, OBART05G19810, OBART05G19820
2. acetaldehyde + NADH + H+ <=> ethanol + NAD+ (EC 1.1.1.1)
   enzyme: alcohol dehydrogenase, encoded by OBART02G37160, OBART03G06510, OBART03G06520, OBART10G03900, OBART07G22630, OBART02G25330, OBART11G06350, OBART11G06360, OBART11G06370

Genes (12): OBART03G13620, OBART05G19810, OBART05G19820, OBART02G37160, OBART03G06510, OBART03G06520, OBART10G03900, OBART07G22630, OBART02G25330, Adh1, OBART11G06360, OBART11G06370

This is the pathway pyruvate fermentation to ethanol II

Identifier: PWY-5486
Synonyms: pyruvic acid fermentation to ethanol II
Pathway class: Pyruvate Fermentation to Ethanol
Linked pathways: pyruvate -> chitin deacetylation
Evidence in the reference record: computational

Summary (from the reference record of this pathway):
Plants need to be able to survive under low oxygen conditions, for example, during flooding. In order to be able to maintain glycolysis under these conditions, they need to regenerate NAD+ through fermentation. There is evidence for the presence of the two enzymes required for the conversion of pyruvate to ethanol via an acetaldehyde intermediate in Arabidopsis [PMID 12857811]. In general, this is a common natural pathway that is also used for the generation of alcoholic beverages and breads. The enzyme pyruvate decarboxylase (PDC) catalyzes the key step of this pathway. This enzyme is common in higher plants and fungi, but is rare in prokaryotes, and completely absent in animals[PMID 9655927]. The only prokaryotes in which PDC activity has been confirmed (as of 2007) are Zymomonas mobilis, Sarcina ventriculi, Clostridium botulinum, Acetobacter species and Erwinia amylovora. While the pathway in mostly known for its occurence in yeast, it is also common in higher plants upon conditions of oxygen deprivation caused by flooding (see sucrose degradation II (sucrose synthase)). General Background This pathway describes a fermentation of pyruvate to ethanol, a common natural pathway that is also used for the generation of alcoholic beverages and breads. The enzyme ENZRXN-12106 (PDC) catalyzes the key step of this pathway. This enzyme is common in higher plants and fungi, but is rare in prokaryotes, and completely absent in animals [PMID 9655927]. The only prokaryotes in which PDC activity has been confirmed (as of 2007) are Zymomonas mobilis, Clostridium ventriculi, Clostridium botulinum, Acetobacter species and Erwinia amylovora. While the pathway in mostly known for its occurence in yeast, it is also common in higher plants upon conditions of oxygen deprivation caused by flooding (see sucrose degradation II (sucrose synthase)).
